Butirosin and neomycin biosynthesis in Rhizobium leguminosarum bv. viciae (strain 3841)
Subsystem of Path2Models BMID000000141475, a genome-scale metabolic model of Rhizobium leguminosarum bv. viciae (strain 3841). It holds 3 reactions and 3 genes.
The model assigns no subsystems; reactions are grouped by the KEGG pathway of their KEGG reaction, so a group may be only a fragment of its pathway. Arrows are two-way because the pipeline did not curate directions.

reaction | equation | compartment | EC | gene rule | PMID
MNXR2720_i: ATP:D-glucose 6-phosphotransferase | H(+) + beta-D-glucose 6-phosphate(2-) + ADP <=> ATP + D-glucopyranose | intracellular | 2.7.1.1, 2.7.1.2 | RL_RS00960 [RL0182] or RL_RS33105 [pRL120034] | -
MNXR55424_i: FMNH2:NADP+ oxidoreductase | 2 H(+) + flavin mononucleotide + NADPH <=> FMNH2 + NADP(+) | intracellular | 1.5.1.-, 1.5.1.29, 1.5.1.38, 1.5.1.39 | msuE [pRL100232] or msuE [pRL90304] | -
MNXR55427_i: FMNH2:NAD+ oxidoreductase | 2 H(+) + NADH(2-) + flavin mononucleotide <=> FMNH2 + NAD(+) | intracellular | 1.5.1.-, 1.5.1.29, 1.5.1.39, 1.5.1.41, 1.5.1.42 | msuE [pRL100232] or msuE [pRL90304] | -

Genes: RL_RS00960, RL_RS33105, msuE